4-aminobutanoate degradation I

Organism: Zea mays Il14H
Source: MaizeGDB_E2P2_Il14H E2P2 pathway table (computationally predicted pathway/genome database)

Identifier: PWY-6535
Synonyms: γ-amino-butyrate shunt; GABA degradation; 4-aminobutyrate degradation I; 4-aminobutanoic acid degradation I
Pathway class: 4-Aminobutanoate Degradation
Linked pathways: 4-aminobutanoate -> putrescine degradation I -> putrescine degradation II; succinate -> TCA cycle I (prokaryotic)
Evidence in the reference record: experimental

Summary (from the reference record of this pathway):
General Background 4-aminobutanoate (GABA) is the major inhibitory neurotransmitter in the mammalian brain. Recent findings suggest that GABA has a role as a signal molecule in plants as well [PMID 15003233]. In animals and plants GABA is produced by the cytosolic enzyme glutamate decarboxylase. The most common path for GABA degradation involves transamination to succinate semialdehyde, followed by oxidation to succinate. Diiferent variants of both enzymes are known. The amino-group acceptor for the transamination can be either 2-oxoglutarate (e.g. in mammalian brain [PMID 13044808]) or pyruvate (e.g. in the plant Arabidopsis thaliana ler ). Different variants of the second enzyme, succinate semialdehyde dehydrogenase, were shown to possess different cofactor requirement, for either NAD+, NADP+, or NAD(P)+. The action of glutamate decarboxylase, γ-aminobutyrate aminotransferase and succinate semialdehyde dehydrogenase, combined, defines a short pathway known as the "GABA shunt", since it can channel glutamate into the TCA cycle I (prokaryotic), bypassing two steps of that cycle. While there is no evidence for a special role for GABA in bacteria, the capabillity to degrade it exists in many strains. GABA is present in the environment as a product of plant and animal tissue decay, and many bacteria can synthesize GABA as an intermediate in the degradation of putrescine (see putrescine degradation). The first indication for a bacterial pathway for GABA degradation was found in Pseudomonas fluorescens [PMID 13654294, 13654295]. While some organisms, like Pseudomonas fluorescens, can grow on GABA as the sole carbon and nitrogen source, others, such as Bacillus subtilis, can grow on it only as a nitrogen source [PMID 8951816, 12123465]. About This Pathway This variant of the pathway includes a 2-oxoglutarate-dependent 4-aminobutyrate transaminase and an NAD+-dependent dehydrogenase. This combination of enzymes has been documented in bacteria and animals and in some plants. The transaminase found in animals and bacteria utilizes 2-oxoglutarate (e.g. in mammalian brain [PMID 13044808]). While this form of enzyme appears to be a minor form in plants, studies of ripening tomatoes have shown that in this plant 2-oxoglutarate-dependent activity is significantly higher (4200 times) than pyruvate-dependent activity [PMID 18713763]. Regarding the hydrogenase, NAD-specific variant have been studied from many bacteria, fungi, plants and animals [PMID 6995433, 18713763, 3190233].

Reactions in order:
1. 4-aminobutanoate + 2-oxoglutarate => succinate semialdehyde + L-glutamate (EC 2.6.1.19; GABATRANSAM-RXN)
   enzyme: 4-aminobutyrate--2-oxoglutarate transaminase, encoded by Zm00028ab014330, Zm00028ab071660, Zm00028ab176370, Zm00028ab198640, Zm00028ab442940
2. succinate semialdehyde + H2O + NAD+ => succinate + NADH + 2 H+ (EC 1.2.1.24; SUCCINATE-SEMIALDEHYDE-DEHYDROGENASE-RXN)
   enzyme: succinate-semialdehyde dehydrogenase (NAD(+)), encoded by Zm00028ab187840, Zm00028ab212980, Zm00028ab239700

Genes (8): Zm00028ab014330, Zm00028ab071660, Zm00028ab176370, Zm00028ab198640, Zm00028ab442940, Zm00028ab187840, Zm00028ab212980, Zm00028ab239700
